EMBL GEMs Saccharothrix syringae NRRL B 16468: genome-scale metabolic model of Saccharothrix syringae NRRL B 16468
Built automatically with CarveMe from the RefSeq genome (Machado et al. 2018, PMID 30192979).

The model has 1758 reactions, 1226 metabolites and 1189 genes. Metabolites by compartment: cytosol 865, periplasm 182, extracellular space 179.
The model file names no subsystems; reactions are grouped by the subsystem or pathway that their identifiers have in BiGG, VMH, KEGG or MetaCyc, so a group may be only a fragment of its pathway.

Subsystems (reactions, genes):
- Exchange and demand reactions: 182, 0
- Transport, Inner Membrane: 126, 102
- Cofactor and Prosthetic Group Biosynthesis: 125, 136
- Nucleotide Salvage Pathway: 121, 90
- Cell Envelope Biosynthesis: 105, 59
- Transport: 100, 110
- Alternate Carbon Metabolism: 95, 123
- Glycerophospholipid metabolism: 84, 23
- Transport, Outer Membrane Porin: 60, 1
- Membrane Lipid Metabolism: 52, 41
- Arginine and proline metabolism: 36, 42
- Transport, extracellular: 36, 23
- Inorganic Ion Transport and Metabolism: 26, 18
- Murein Recycling: 25, 20
- Glycolysis / Gluconeogenesis: 25, 42
- Purine and Pyrimidine Biosynthesis: 22, 26
- Reactions with no subsystem: 22, 14
- Tyrosine, Tryptophan, and Phenylalanine Metabolism: 22, 37
- Methionine Metabolism: 21, 16
- Oxidative Phosphorylation: 20, 44
- Valine, leucine, and isoleucine metabolism: 19, 22
- Histidine metabolism: 16, 19
- Aromatic Compounds Degradation, B Ketoadipate pathway: 14, 16
- Threonine and Lysine Metabolism: 14, 24
- Folate Metabolism: 14, 13
- Carbohydrates and related molecules: 13, 10
- Pyruvate metabolism: 12, 15
- Membrane Metabolism: 12, 6
- Citric Acid Cycle: 11, 17
- Fatty Acid Metabolism: 11, 6
- Pentose phosphate pathway: 10, 14
- Transport, Outer Membrane: 9, 1
- Cysteine Metabolism: 9, 20
- Nitrogen metabolism: 9, 10
- Amino acids and related molecules: 9, 6
- Glycine and Serine Metabolism: 9, 19
- Vitamins and Cofactor Biosynthesis: 8, 7
- Redox Metabolism: 8, 11
- Alanine and Aspartate Metabolism: 7, 14
- Aromatic Compound degradation: 7, 7
- Phosphate and sulfur: 7, 1
- Murein Biosynthesis: 7, 3
- 4 hydroxyphenylacetate catabolism: 6, 5
- Lysine metabolism: 6, 6
- Fatty acid activation: 6, 8
- Xylan Metabolism: 6, 5
- Anaplerotic Reactions: 6, 8
- Nucleotides and nucleic acids: 5, 1
- Lipids: 5, 5
- Sulfur metabolism: 5, 3
- Central Metabolism: 5, 11
- Glucan Metabolism: 5, 4
- Tyrosine metabolism: 4, 2
- Pentose and glucuronate interconversions: 4, 4
- TCA cycle: 4, 8
- Amino Acid Metabolism: 4, 7
- Methylglyoxal Metabolism: 4, 10
- Other Amino Acid Metabolism: 4, 3
- Polyprenyl Metabolism: 4, 1
- Valine, leucine and isoleucine degradation: 4, 3
- Galactose metabolism: 4, 3
- Glutamate metabolism: 4, 8
- Glycine, serine, alanine, and threonine metabolism: 4, 6
- Lipopolysaccharide Biosynthesis / Recycling: 4, 0
- Glycolysis: 3, 2
- Aromatic Acid Breakdown: 3, 5
- Fatty Acid Degradation: 3, 9
- Propanoate metabolism: 3, 10
- Butanoate metabolism: 3, 4
- Nucleotide Metabolism: 3, 3
- Glycine, serine and threonine metabolism: 3, 5
- Starch and sucrose metabolism: 3, 5
- Membrane bioenergetics: 3, 4
- Pyrimidine metabolism: 3, 3
- Fructose and mannose metabolism: 3, 5
- Putative Transporters: 3, 1
- Glyoxylate Metabolism: 3, 2
- Mannan Metabolism: 3, 1
- PHAs Metabolism: 2, 1
- Glycerolipid metabolism: 2, 3
- 1 2 Propanediol Catabolism: 2, 2
- ATP-driven transport: 2, 8
- Secondary transporters: 2, 0
- Folate biosynthesis: 2, 1
- Riboflavin metabolism: 2, 4
- Photosynthesis: 2, 1
- Glyoxylate and dicarboxylate metabolism: 2, 3
- Purine metabolism: 2, 2
- Channel-type facilitator: 2, 5
- Laminarine Metabolism: 2, 3
- Mannitol Metabolism: 2, 1
- Sugar Metabolism: 2, 2
- Biomass and maintenance functions: 2, 3
- Gluconeogenesis: 2, 5
- Respiration: 2, 2
- Cofactor Metabolism: 2, 2
- Benzoate degradation: 1, 2
- Aminosugars metabolism: 1, 1
- Pyruvate Met: 1, 1
- Transport of unknown mechanism: 1, 0
- Thiamine metabolism: 1, 1
- Coenzymes and prosthetic groups: 1, 1
- IMP Biosynthesis: 1, 3
- Ubiquinone Biosynthesis: 1, 1
- Alternate Carbon and Nitrogen source, Amines and Polyamines Metabolism: 1, 1
- Other function: 1, 1
- Lysine biosynthesis: 1, 1
- UTP/CTP de novo Synthesis: 1, 1
- Phenylacetyl-CoA pathway: 1, 3
- Cellulose Metabolism: 1, 1
- Methane metabolism: 1, 2
- Respiratory chain: 1, 2
- One carbon pool by folate: 1, 1
- Glutathione metabolism: 1, 1
- Terpenoid backbone biosynthesis: 1, 1
- Inositol phosphate metabolism: 1, 1
- Inositol Metabolism: 1, 1
- NAD Metabolism: 1, 1
- Nicotinate and nicotinamide metabolism: 1, 1
- Other: 1, 0
- Photorespiration/Glyoxylate Degredation: 1, 0
- Phenylalanine metabolism: 1, 8
- CoA Biosynthesis: 1, 1
- Vitamin B6 metabolism: 1, 1
- Pyridoxine Metabolism: 1, 1
- Alternate Carbon source: 1, 0
- Nucleotides: 1, 2
- Oxidoreduction of electron transfer metabolites: 1, 1
- Cofactor and Prosthetic Group Metabolism: 1, 5
- Tryptophan metabolism: 1, 6
- Aminosugar metabolism: 1, 2
- UREA CYCLE: 1, 3
- Transport, ABC system: 1, 5

Biomass reaction Biomass reaction: 0.000215957 10-Formyltetrahydrofolate + 0.497466 L-Alanine + 0.000215957 S-Adenosyl-L-methionine + 0.286451 L-Arginine + 0.233442 L-Asparagine + 0.233442 L-Aspartate + 52.4155 ATP + 0.00504062 Calcium + 0.00504062 Chloride + 0.000557809 Coenzyme A + 9.68419e-05 Co2+ + 0.129292 CTP + 0.000686609 Cu2+ + 0.0886878 L-Cysteine + 0.0253397 DATP + 0.0261638 DCTP + 0.0261638 DGTP + 0.0253397 DTTP + 0.000215957 Flavin adenine dinucleotide oxidized + 0.00650293 Fe2+ + 0.00756142 Fe3+ + 0.254849 L-Glutamine + 0.254849 L-Glutamate + 0.59329 Glycine + 0.208303 GTP + 47.0666 H2O + 0.0917461 L-Histidine + 0.281354 L-Isoleucine + 0.189029 Potassium + 0.436303 L-Leucine + 0.332324 L-Lysine + 0.148832 L-Methionine + 0.00840103 Magnesium + 0.000215957 5,10-Methylenetetrahydrofolate + 0.000669178 Mn2+ + 9.68419e-05 Menaquinol 8 + 0.00177318 Nicotinamide adenine dinucleotide + 0.000432883 Nicotinamide adenine dinucleotide phosphate + 0.179414 L-Phenylalanine + 0.214074 L-Proline + 0.000215957 Pyridoxal 5'-phosphate + 0.000215957 Riboflavin + 0.208977 L-Serine + 0.004201 Sulfate + 0.000215957 5,6,7,8-Tetrahydrofolate + 0.000215957 Thiamine diphosphate + 0.245675 L-Threonine + 0.0550478 L-Tryptophan + 0.133541 L-Tyrosine + 0.0968419 Undecaprenyl-diphospho-N-acetylmuramoyl-(N-acetylglucosamine)-L-ala-D-glu-meso-2,6-diaminopimeloyl-D-ala-D-ala + 0.139553 UTP + 0.409798 L-Valine + 0.000330231 Zinc => 52.2462 ADP + 52.2462 H+ + 52.242 Phosphate + 0.749462 Diphosphate